One subsystem of EMBL GEMs Thermodesulfobacterium hydrogeniphilum DSM 14290, a genome-scale metabolic model of Thermodesulfobacterium hydrogeniphilum DSM 14290: 82 reactions and 32 genes.
The model file names no subsystems; reactions are grouped by the subsystem or pathway that their identifiers have in BiGG, VMH, KEGG or MetaCyc, so a group may be only a fragment of its pathway.

1. Adenylate kinase, EC 2.7.4.3
   AMP + ATP <-> 2 ADP  (cytosol)
   Genes: WP_038055028.1

2. Adentylate kinase (GTP), EC 2.7.4.4
   AMP + GTP <-> ADP + GDP  (cytosol)
   Genes: WP_038055028.1 or WP_038056172.1

3. ADPribose diphosphatase, EC 3.6.1.13
   ADPribose + H2O -> AMP + 2 H+ + Alpha-D-Ribose 5-phosphate  (cytosol)
   Genes: WP_038057840.1

4. Ap4A synthetase, EC 2.7.7
   2 ATP + H+ -> P1,P4-Bis(5'-adenosyl) tetraphosphate + Diphosphate  (cytosol)
   Genes: WP_038055955.1

5. Ap4A hydrolase, EC 3.6.1.41
   P1,P4-Bis(5'-adenosyl) tetraphosphate + H2O -> 2 ADP + 2 H+  (cytosol)
   Genes: WP_038055812.1

6. ATP amine hydrolysis (spontaneous), EC 3.5.4.18
   ATP + H+ + H2O -> ITP + Ammonium  (cytosol)
   Genes: none (spontaneous)

7. Adentylate kinase (ITP)
   AMP + ITP <-> ADP + IDP  (cytosol)
   Genes: WP_038055028.1

8. Nucleoside triphosphate pyrophosphorylase (itp), EC 3.6.1.8
   H2O + ITP -> H+ + IMP + Diphosphate  (cytosol)
   Genes: WP_038056081.1 or WP_038058047.1

9. 5'-nucleotidase (IMP), EC 3.1.3.5
   H2O + IMP -> Inosine + Phosphate  (cytosol)
   Genes: WP_038056844.1

10. Purine-nucleoside phosphorylase (Inosine), EC 2.4.2.15
   Inosine + Phosphate <-> Hypoxanthine + Alpha-D-Ribose 1-phosphate  (cytosol)
   Genes: WP_038056150.1

11. Hypoxanthine phosphoribosyltransferase (Hypoxanthine), EC 2.4.2.8
   Hypoxanthine + 5-Phospho-alpha-D-ribose 1-diphosphate -> IMP + Diphosphate  (cytosol)
   Genes: WP_038057148.1

12. Purine-nucleoside phosphorylase (Deoxyinosine), EC 2.4.2.4
   Deoxyinosine + Phosphate <-> 2-Deoxy-D-ribose 1-phosphate + Hypoxanthine  (cytosol)
   Genes: WP_038056150.1

13. Deoxyuridine phosphorylase, EC 2.4.2.4
   Deoxyuridine + Phosphate <-> 2-Deoxy-D-ribose 1-phosphate + Uracil  (cytosol)
   Genes: WP_038056150.1

14. Purine-nucleoside phosphorylase (Deoxyadenosine), EC 2.4.2.1
   Deoxyadenosine + Phosphate <-> 2-Deoxy-D-ribose 1-phosphate + Adenine  (cytosol)
   Genes: WP_038056150.1

15. Purine-nucleoside phosphorylase (Deoxyguanosine), EC 2.4.2.4
   Deoxyguanosine + Phosphate <-> 2-Deoxy-D-ribose 1-phosphate + Guanine  (cytosol)
   Genes: WP_038056150.1

16. Thymidine phosphorylase, EC 2.4.2.4
   Phosphate + Thymidine <-> 2-Deoxy-D-ribose 1-phosphate + Thymine  (cytosol)

17. Guanine phosphoribosyltransferase, EC 2.4.2.8
   Guanine + 5-Phospho-alpha-D-ribose 1-diphosphate -> GMP + Diphosphate  (cytosol)
   Genes: WP_038057148.1

18. Guanylate kinase (GMP:ATP), EC 2.7.4.8
   ATP + GMP <-> ADP + GDP  (cytosol)
   Genes: WP_038056172.1

19. 5'-nucleotidase (GMP), EC 3.1.3.5
   GMP + H2O -> Guanosine + Phosphate  (cytosol)
   Genes: WP_038056844.1

20. Purine-nucleoside phosphorylase (Guanosine), EC 2.4.2.15
   Guanosine + Phosphate <-> Guanine + Alpha-D-Ribose 1-phosphate  (cytosol)
   Genes: WP_038056150.1

21. Purine-nucleoside phosphorylase (Adenosine), EC 2.4.2.1
   Adenosine + Phosphate <-> Adenine + Alpha-D-Ribose 1-phosphate  (cytosol)
   Genes: WP_038056150.1

22. Adenine phosphoribosyltransferase, EC 2.4.2.8
   Adenine + 5-Phospho-alpha-D-ribose 1-diphosphate -> AMP + Diphosphate  (cytosol)
   Genes: WP_038057148.1

23. Purine-nucleoside phosphorylase (Xanthosine), EC 2.4.2.1
   Phosphate + Xanthosine <-> Alpha-D-Ribose 1-phosphate + Xanthine  (cytosol)
   Genes: WP_038056150.1

24. Xanthine phosphoribosyltransferase, EC 2.4.2.8
   5-Phospho-alpha-D-ribose 1-diphosphate + Xanthine -> Diphosphate + Xanthosine 5'-phosphate  (cytosol)
   Genes: WP_038057148.1

25. 5'-nucleotidase (XMP), EC 3.1.3.5
   H2O + Xanthosine 5'-phosphate -> Phosphate + Xanthosine  (cytosol)
   Genes: WP_038056844.1

26. Uracil phosphoribosyltransferase, EC 2.4.2.9
   5-Phospho-alpha-D-ribose 1-diphosphate + Uracil -> Diphosphate + UMP  (cytosol)
   Genes: WP_038057635.1

27. 5'-nucleotidase (UMP), EC 3.1.3.5
   H2O + UMP -> Phosphate + Uridine  (cytosol)
   Genes: WP_038056844.1

28. UMP kinase, EC 2.7.4.4
   ATP + UMP <-> ADP + UDP  (cytosol)
   Genes: WP_038055515.1 or WP_038057255.1

29. Cytosine deaminase, EC 3.5.4.1
   Cytosine + H+ + H2O -> Ammonium + Uracil  (cytosol)
   Genes: WP_038057356.1

30. Cytidylate kinase (CMP), EC 2.7.4.25
   ATP + CMP <-> ADP + CDP  (cytosol)
   Genes: WP_038057255.1

31. Nucleoside-diphosphate kinase (ATP:CDP), EC 2.7.4.6
   ATP + CDP <-> ADP + CTP  (cytosol)
   Genes: WP_038057216.1

32. Nucleoside triphosphate pyrophosphorylase (ctp), EC 3.6.1.8
   CTP + H2O -> CMP + H+ + Diphosphate  (cytosol)
   Genes: WP_038056081.1 or WP_038057840.1

33. Ribonucleoside triphosphate reductase  CTP, EC 1.17.4.2
   CTP + Reduced thioredoxin -> DCTP + H2O + Oxidized thioredoxin  (cytosol)
   Genes: WP_084222212.1

34. Nucleoside-diphosphate kinase (ATP:dCDP), EC 2.7.4.6
   ATP + DCDP <-> ADP + DCTP  (cytosol)
   Genes: WP_038057216.1

35. Nucleoside triphosphate pyrophosphorylase (dctp), EC 3.6.1.65
   DCTP + H2O -> DCMP + H+ + Diphosphate  (cytosol)
   Genes: WP_038056081.1 or WP_038057840.1

36. Cytidylate kinase (dCMP), EC 2.7.4.25
   ATP + DCMP <-> ADP + DCDP  (cytosol)
   Genes: WP_038057255.1

37. 5'-nucleotidase (dCMP), EC 3.1.3.89
   DCMP + H2O -> Deoxycytidine + Phosphate  (cytosol)
   Genes: WP_038056844.1

38. Pyruvate kinase(4), EC 2.7.1.40
   CDP + H+ + Phosphoenolpyruvate -> CTP + Pyruvate  (cytosol)
   Genes: WP_038055553.1

39. Ribonucleoside-diphosphate reductase (CDP), EC 1.17.4.1
   CDP + Reduced thioredoxin -> DCDP + H2O + Oxidized thioredoxin  (cytosol)
   Genes: WP_038057238.1

40. Diguanylate cyclase
   2 GTP -> 2 Diphosphate + Cyclic diguanosine monophosphate  (cytosol)
   Genes: WP_038054857.1 or WP_038055551.1 or WP_038055602.1 or WP_038055950.1 or WP_051920475.1 or WP_051920533.1 or WP_051920648.1 or WP_051920673.1 or WP_084222232.1

41. GTP amine hydrolysis (spontaneous)
   GTP + H+ + H2O -> Ammonium + XTP  (cytosol)
   Genes: none (spontaneous)

42. Nucleoside triphosphate pyrophosphorylase (xtp), EC 3.6.1.66
   H2O + XTP -> H+ + Diphosphate + Xanthosine 5'-phosphate  (cytosol)
   Genes: WP_038058047.1

43. Linear diguanylate phosphodiesterase
   H2O + 5-Phosphoguanylyl(3->5)guanosine -> 2 GMP + H+  (cytosol)

44. Nucleoside-diphosphate kinase (ATP:GDP), EC 2.7.4.6
   ATP + GDP <-> ADP + GTP  (cytosol)
   Genes: WP_038057216.1

45. Nucleoside-diphosphate kinase (ATP:UDP), EC 2.7.4.6
   ATP + UDP <-> ADP + UTP  (cytosol)
   Genes: WP_038057216.1

46. Nucleoside triphosphate pyrophosphorylase (utp), EC 3.6.1.8
   H2O + UTP -> H+ + Diphosphate + UMP  (cytosol)
   Genes: WP_038056081.1

47. Ribonucleoside triphosphate reductase  UTP, EC 1.17.4.2
   Reduced thioredoxin + UTP -> DUTP + H2O + Oxidized thioredoxin  (cytosol)
   Genes: WP_084222212.1

48. DUTP diphosphatase, EC 3.6.1.23
   DUTP + H2O -> DUMP + H+ + Diphosphate  (cytosol)
   Genes: WP_038057106.1

49. 5'-nucleotidase (dUMP), EC 3.1.3.89
   DUMP + H2O -> Deoxyuridine + Phosphate  (cytosol)
   Genes: WP_038056844.1

50. Uridylate kinase (dUMP), EC 2.7.4.9
   ATP + DUMP <-> ADP + DUDP  (cytosol)
   Genes: WP_038055515.1 or WP_038057255.1 or WP_051920720.1

51. Nucleoside-diphosphate kinase (ATP:dUDP), EC 2.7.4.6
   ATP + DUDP <-> ADP + DUTP  (cytosol)
   Genes: WP_038057216.1

52. Nicotinate-nucleotide adenylyltransferase, EC 2.7.7.18
   ATP + H+ + Nicotinate D-ribonucleotide <-> Deamino-NAD+ + Diphosphate  (cytosol)
   Genes: WP_038056668.1

53. 5'-nucleotidase (CMP), EC 3.1.3.91
   CMP + H2O -> Cytidine + Phosphate  (cytosol)
   Genes: WP_038056844.1

54. Cytidine kinase (GTP), EC 2.7.1.48
   Cytidine + GTP -> CMP + GDP + H+  (cytosol)

55. 5'-nucleotidase (AMP), EC 3.1.3.5
   AMP + H2O -> Adenosine + Phosphate  (cytosol)
   Genes: WP_038056844.1

56. Adenosine kinase, EC 2.7.1.74
   Adenosine + ATP -> ADP + AMP + H+  (cytosol)
   Genes: WP_038055028.1

57. Nucleoside triphosphate pyrophosphorylase (gtp), EC 3.6.1.8
   GTP + H2O -> GMP + H+ + Diphosphate  (cytosol)
   Genes: WP_038056081.1 or WP_038057840.1

58. Nucleoside triphosphate pyrophosphorylase (atp), EC 3.6.1.8
   ATP + H2O -> AMP + H+ + Diphosphate  (cytosol)
   Genes: WP_038056081.1

59. Pyruvate kinase(2), EC 2.7.1.40
   H+ + Phosphoenolpyruvate + UDP -> Pyruvate + UTP  (cytosol)
   Genes: WP_038055553.1

60. Pyruvate kinase(3), EC 2.7.1.40
   GDP + H+ + Phosphoenolpyruvate -> GTP + Pyruvate  (cytosol)
   Genes: WP_038055553.1

61. Ribonucleoside-diphosphate reductase (ADP), EC 1.17.4.1
   ADP + Reduced thioredoxin -> DADP + H2O + Oxidized thioredoxin  (cytosol)
   Genes: WP_038057238.1

62. Deoxyadenylate kinase, EC 2.7.4.3
   ATP + DAMP <-> ADP + DADP  (cytosol)
   Genes: WP_038055028.1 or WP_051920434.1

63. Nucleoside-diphosphate kinase (ATP:dADP), EC 2.7.4.6
   ATP + DADP <-> ADP + DATP  (cytosol)
   Genes: WP_038057216.1

64. DATP amine hydrolysis (spontaneous)
   DATP + H+ + H2O -> DITP + Ammonium  (cytosol)
   Genes: none (spontaneous)

65. Nucleoside triphosphate pyrophosphorylase (ditp), EC 3.6.1.66
   DITP + H2O -> DIMP + H+ + Diphosphate  (cytosol)
   Genes: WP_038056081.1 or WP_038058047.1

66. 5'-nucleotidase (dIMP)
   DIMP + H2O -> Deoxyinosine + Phosphate  (cytosol)

67. Nucleoside triphosphate pyrophosphorylase (datp), EC 3.6.1.19
   DATP + H2O -> DAMP + H+ + Diphosphate  (cytosol)
   Genes: WP_038056081.1

68. 5'-nucleotidase (dAMP), EC 3.1.3.89
   DAMP + H2O -> Deoxyadenosine + Phosphate  (cytosol)
   Genes: WP_038056844.1

69. Ribonucleoside-diphosphate reductase (GDP), EC 1.17.4.1
   GDP + Reduced thioredoxin -> DGDP + H2O + Oxidized thioredoxin  (cytosol)
   Genes: WP_038057238.1

70. Deoxyguanylate kinase (dGMP:ATP), EC 2.7.4.8
   ATP + DGMP <-> ADP + DGDP  (cytosol)
   Genes: WP_038056172.1

71. Nucleoside-diphosphate kinase (ATP:dGDP), EC 2.7.4.6
   ATP + DGDP <-> ADP + DGTP  (cytosol)
   Genes: WP_038057216.1

72. Nucleoside triphosphate pyrophosphorylase (dgtp), EC 3.6.1.19
   DGTP + H2O -> DGMP + H+ + Diphosphate  (cytosol)
   Genes: WP_038056081.1 or WP_038057840.1

73. 5'-nucleotidase (dGMP), EC 3.1.3.89
   DGMP + H2O -> Deoxyguanosine + Phosphate  (cytosol)
   Genes: WP_038056844.1

74. Nucleoside triphosphate tripolyhydrolase, EC 3.1.5.1
   DGTP + H2O -> Deoxyguanosine + Inorganic triphosphate  (cytosol)
   Genes: WP_038056585.1

75. Ribonucleoside-diphosphate reductase (UDP), EC 1.17.4.1
   Reduced thioredoxin + UDP -> DUDP + H2O + Oxidized thioredoxin  (cytosol)
   Genes: WP_038057238.1

76. Ribonucleoside triphosphate reductase  ATP, EC 1.17.4.2
   ATP + Reduced thioredoxin -> DATP + H2O + Oxidized thioredoxin  (cytosol)
   Genes: WP_084222212.1

77. Ribonucleoside triphosphate reductase  GTP, EC 1.17.4.2
   GTP + Reduced thioredoxin -> DGTP + H2O + Oxidized thioredoxin  (cytosol)
   Genes: WP_084222212.1

78. DTMP kinase, EC 2.7.4.9
   ATP + DTMP <-> ADP + DTDP  (cytosol)
   Genes: WP_051920720.1

79. Nucleoside-diphosphate kinase (ATP:dTDP), EC 2.7.4.6
   ATP + DTDP <-> ADP + DTTP  (cytosol)
   Genes: WP_038057216.1

80. Nucleoside triphosphate pyrophosphorylase (dttp), EC 3.6.1.19
   DTTP + H2O -> DTMP + H+ + Diphosphate  (cytosol)
   Genes: WP_038056081.1

81. 5'-nucleotidase (dTMP), EC 3.1.3.89
   DTMP + H2O -> Phosphate + Thymidine  (cytosol)
   Genes: WP_038056844.1

82. Thymidine kinase (ATP:thymidine), EC 2.7.1.21
   ATP + Thymidine -> ADP + DTMP + H+  (cytosol)
   Genes: WP_051920720.1

Subsystem: Nucleotide Salvage Pathway